EMBL GEMs Salinicoccus albus DSM 19776 YIM Y21: Glucan Metabolism
Organism: Salinicoccus albus DSM 19776 YIM Y21
3 reactions and 1 gene.
The model file names no subsystems; reactions are grouped by the subsystem or pathway that their identifiers have in BiGG, VMH, KEGG or MetaCyc, so a group may be only a fragment of its pathway.

- 249 H2O + Beta-1,3/1,4-glucan (Barley, n=1500, Glc beta1->3,4 Glc) -> 250 Beta-1,3/1,4-glucan (Barley, n=6, Glc beta1->3,4 Glc) in the extracellular space. Glucan hydrolysis by beta-1,4- and beta-1,3 glucosidase, encoded by WP_020006937.1.
- 309 H2O + Beta-1,3/1,4-glucan (Barley, n=1500, Glc beta1->3,4 Glc) -> 180 Beta-1,3/1,4-glucan (Barley, n=4, Glc beta1->3,4 Glc) + 130 Beta-1,3/1,4-glucan (Barley, n=6, Glc beta1->3,4 Glc) in the extracellular space. Glucan hydrolysis by beta-1,4- and beta-1,3 glucosidase, encoded by WP_020006937.1.
- 374 H2O + Beta-1,3/1,4-glucan (Barley, n=1500, Glc beta1->3,4 Glc) -> 375 Beta-1,3/1,4-glucan (Barley, n=4, Glc beta1->3,4 Glc) in the extracellular space. Glucan hydrolysis by beta-1,4- and beta-1,3 glucosidase, encoded by WP_020006937.1.